N(7)-methylguanine-tRNA biosynthesis in Marinobacter daqiaonensis

Class: tRNA modification. Proteins placed by automatic annotation (unreviewed entries).

Member: tRNA (guanine(46)-N(7))-methyltransferase (EC 2.1.1.33). Genes: trmB (SAMN05216203_3333, A0A1I6JV06)
  guanosine(46) in tRNA + S-adenosyl-L-methionine = N(7)-methylguanosine(46) in tRNA + S-adenosyl-L-homocysteine [RHEA:42708]
